A KEGG organism pathway
Organism: Pseudomonas vanderleydeniana (Prokaryotes > Bacteria > other Gammaproteobacteria > Pseudomonas)
The steps and any description are KEGG's general ones. This genome's genes are matched to them by orthology.

Reactions:
- Hydrogen selenide => Selenophosphoric acid. ATP + Hydrogen selenide + H2O <=> AMP + Selenophosphoric acid + Orthophosphate (R03595, EC 2.7.9.3). Catalysed by selenide, water dikinase: selD (HU752_018565).
- L-Seryl-tRNA(Sec) + Selenophosphoric acid => L-Selenocysteinyl-tRNA(Sec). L-Seryl-tRNA(Sec) + Selenophosphoric acid <=> L-Selenocysteinyl-tRNA(Sec) + Orthophosphate (R08219, EC 2.9.1.1). Catalysed by L-seryl-tRNA(Ser) seleniumtransferase: selA (HU752_029160).
- Selenate => Adenylyl selenate. ATP + Selenate <=> Diphosphate + Adenylyl selenate (R04929, EC 2.7.7.4). Catalysed by bifunctional enzyme CysN/CysC: cysN (HU752_027825); sulfate adenylyltransferase subunit 2: cysD (HU752_027830).
- Se-Methyl-L-selenocysteine => Methaneselenol. Se-Methyl-L-selenocysteine + H2O <=> Pyruvate + Ammonia + Methaneselenol (R09366, EC 4.4.1.1). Catalysed by cystathionine gamma-lyase: HU752_015955.
- L-Selenocystathionine => Selenohomocysteine. L-Selenocystathionine + H2O <=> Selenohomocysteine + Ammonia + Pyruvate (R04941, EC 4.4.1.13). Catalysed by cysteine-S-conjugate beta-lyase: metC (HU752_018185); cysteine-S-conjugate beta-lyase: HU752_012220.
- Selenohomocysteine => L-Selenomethionine. Selenohomocysteine + 5-Methyltetrahydropteroyltri-L-glutamate <=> L-Selenomethionine + Tetrahydropteroyltri-L-glutamate (R09365, EC 2.1.1.13, 2.1.1.14). Catalysed by 5-methyltetrahydrofolate--homocysteine methyltransferase: metH (HU752_017150); 5-methyltetrahydropteroyltriglutamate--homocysteine methyltransferase: HU752_013780.
- L-Selenomethionine => Methaneselenol. L-Selenomethionine + H2O <=> Methaneselenol + Ammonia + 2-Oxobutanoate (R04770, EC 4.4.1.1). Catalysed by cystathionine gamma-lyase: HU752_015955.
- L-Selenomethionine => Selenomethionyl-tRNA(Met). ATP + L-Selenomethionine + tRNA(Met) <=> AMP + Diphosphate + Selenomethionyl-tRNA(Met) (R04773, EC 6.1.1.10). Catalysed by methionyl-tRNA synthetase: metG (HU752_026810).
- Selenite => Hydrogen selenide. Hydrogen selenide + 3 NADP+ + 3 H2O <=> Selenite + 3 NADPH + 5 H+ (R03596, EC 1.8.1.9). Catalysed by thioredoxin reductase (NADPH): trxB (HU752_022745).
- Methylselenic acid => Methaneselenol. 2 NADPH + 2 H+ + Methylselenic acid <=> 2 NADP+ + 2 H2O + Methaneselenol (R09372, EC 1.8.1.9). Catalysed by thioredoxin reductase (NADPH): trxB.

This pathway is Selenocompound metabolism - Pseudomonas vanderleydeniana.
KEGG pathway pvw00450
Class: Metabolism > Metabolism of other amino acids
